NAD(+) biosynthesis in Oceanicola granulosus HTCC2516

Class: Cofactor biosynthesis. Proteins placed by automatic annotation (unreviewed entries).

Sub-pathway: iminoaspartate from L-aspartate (dehydrogenase route)
Step 1 of 1: aspartate dehydrogenase (EC 1.4.1.21). Genes: nadX (OG2516_00504, Q2CJD9)
  L-aspartate + NADP(+) + H2O = oxaloacetate + NH4(+) + NADPH + H(+) [RHEA:11784]
  L-aspartate + NAD(+) + H2O = oxaloacetate + NH4(+) + NADH + H(+) [RHEA:11788]

Sub-pathway: iminoaspartate from L-aspartate (oxidase route)
Step 1 of 1: L-aspartate oxidase (EC 1.4.3.16). Genes: OG2516_11026 (Q2CJZ8)
  L-aspartate + O2 = iminosuccinate + H2O2 [RHEA:25876]

Sub-pathway: nicotinate D-ribonucleotide from nicotinate
Step 1 of 1: nicotinate phosphoribosyltransferase (EC 6.3.4.21). Genes: pncB (OG2516_10796, Q2CK44)
  5-phospho-alpha-D-ribose 1-diphosphate + nicotinate + ATP + H2O = nicotinate beta-D-ribonucleotide + ADP + phosphate + diphosphate [RHEA:36163]

Sub-pathway: quinolinate from L-kynurenine
Step 2 of 3: kynureninase (EC 3.7.1.3). Genes: OG2516_15689 (Q2C9R0)
  3-hydroxy-L-kynurenine + H2O = 3-hydroxyanthranilate + L-alanine + H(+) [RHEA:25143]
  L-kynurenine + H2O = anthranilate + L-alanine + H(+) [RHEA:16813]

Sub-pathway: quinolinate from iminoaspartate
Step 1 of 1: quinolinate synthase (EC 2.5.1.72). Genes: nadA (OG2516_11021, Q2CJZ9)
  iminosuccinate + dihydroxyacetone phosphate = quinolinate + phosphate + 2 H2O + H(+) [RHEA:25888]

Sub-pathway: nicotinate D-ribonucleotide from quinolinate
Step 1 of 1: nicotinate-nucleotide diphosphorylase (carboxylating) (EC 2.4.2.19). Genes: OG2516_11031 (Q2CJZ7)
  nicotinate beta-D-ribonucleotide + CO2 + diphosphate = quinolinate + 5-phospho-alpha-D-ribose 1-diphosphate + 2 H(+) [RHEA:12733]

Sub-pathway: deamido-NAD(+) from nicotinate D-ribonucleotide
Step 1 of 1: nicotinate-nucleotide adenylyltransferase (EC 2.7.7.18). Genes: nadD (OG2516_13916, Q2C9Y0)
  nicotinate beta-D-ribonucleotide + ATP + H(+) = deamido-NAD(+) + diphosphate [RHEA:22860]

Sub-pathway: NAD(+) from deamido-NAD(+) (L-Gln route)
Step 1 of 1: NAD(+) synthase (glutamine-hydrolyzing) (EC 6.3.5.1). Genes: nadE (OG2516_08938, Q2CCR2)
  deamido-NAD(+) + L-glutamine + ATP + H2O = L-glutamate + AMP + diphosphate + NAD(+) + H(+) [RHEA:24384]
